One subsystem of AGORA2 Bacteroides coprocola M16 DSM 17136, a genome-scale metabolic model of Bacteroides coprocola M16 DSM 17136, version 2.01: 17 reactions and 18 genes.

1. aconitase (half-reaction A, Citrate hydro-lyase), EC 4.2.1.3
   Citrate <-> cis-Aconitate + H2O  (cytosol)
   Genes: 470145.6.peg.927

2. aconitase (half-reaction B, Isocitrate hydro-lyase), EC 4.2.1.3
   cis-Aconitate + H2O <-> Isocitrate  (cytosol)
   Genes: 470145.6.peg.927

3. Isocitrate Dehydrogenase (NADP), EC 1.1.1.42
   Isocitrate + NADP+ -> 2-Oxoglutarate + CO2 + NADPH  (cytosol)
   Genes: 470145.6.926_7.peg

4. 2-oxoglutarate synthase (rev), EC 1.2.7.3
   CO2 + Reduced ferredoxin + Succinyl-CoA <-> 2-Oxoglutarate + CoA + Oxidized ferredoxin + H+  (cytosol)
   Genes: 470145.6.1159_14.peg or 470145.6.1160_15.peg or 470145.6.297_16.peg or 470145.6.298_14.peg or 470145.6.300_15.peg or 470145.6.301_17.peg

5. Oxaloacetate synthase, reversible, EC 2.3.3.1, 2.3.3.3, 4.1.3.7
   Citrate + CoA + H+ <-> Acetyl-CoA + H2O + Oxaloacetate  (cytosol)
   Genes: 470145.6.925.peg

6. Malate Dehydrogenase, EC 1.1.1.299, 1.1.1.37
   L-malate + NAD+ <-> H+ + NADH + Oxaloacetate  (cytosol)
   Genes: 470145.6.3277_38.peg

7. phosphoenolpyruvate carboxykinase, EC 4.1.1.49
   ATP + Oxaloacetate <-> ADP + CO2 + Phosphoenolpyruvate  (cytosol)
   Genes: 470145.6.peg.1165

8. pyruvate carboxylase, EC 6.4.1.1
   ATP + Bicarbonate + Pyruvate -> ADP + H+ + Oxaloacetate + phosphate  (cytosol)
   Genes: 470145.6.peg.2142

9. succinate dehyrdogenase, EC 1.3.99.1
   FADH2 + Ubiquinone-8 <-> FAD + Ubiquinol-8  (cytosol)
   Genes: 470145.6.peg.493 and 470145.6.peg.494

10. fumarate reductase, EC 1.3.99.1
   Fumarate + Menaquinol 8 -> Menaquinone 8 + Succinate  (cytosol)
   Genes: 470145.6.492_25_32.peg or 470145.6.493_22.peg or 470145.6.494_23.peg

11. succinate dehydrogenase (irreversible) (menaquinone8)
   Menaquinone 8 + Succinate -> Fumarate + Menaquinol 8  (cytosol)
   Genes: 470145.6.492_25_32.peg

12. fumarate reductase, EC 1.3.99.1
   2-Demethylmenaquinol 8 + Fumarate -> 2-Demethylmenaquinone 8 + Succinate  (cytosol)
   Genes: 470145.6.492_25_32.peg or 470145.6.493_22.peg or 470145.6.494_23.peg

13. succinate dehydrogenase, EC 1.3.5.2
   FAD + Succinate <-> FADH2 + Fumarate  (cytosol)

14. fumarate reductase, EC 1.3.99.1
   Fumarate + Ubiquinol-8 -> Ubiquinone-8 + Succinate  (cytosol)

15. succinate dehydrogenase (irreversible), EC 1.3.5.2
   Ubiquinone-8 + Succinate -> Fumarate + Ubiquinol-8  (cytosol)
   Genes: 470145.6.492_25_32.peg

16. Fumarase, EC 4.2.1.2
   Fumarate + H2O <-> L-malate  (cytosol)
   Genes: 470145.6.3693_35.peg

17. succinyl-CoA synthetase (ADP-forming), EC 6.2.1.5
   ATP + CoA + Succinate <-> ADP + phosphate + Succinyl-CoA  (cytosol)

Subsystem: Citric acid cycle